Lipoic acid metabolism - Luteibacter aegosomatis
KEGG pathway laeg00785
Organism: Luteibacter aegosomatis (Prokaryotes > Bacteria > other Gammaproteobacteria > Luteibacter)
Genes are placed on KEGG's reference pathway by orthology. The organism may not use every step.
Only part of this genome's gene assignments is listed here.
Class: Metabolism > Metabolism of cofactors and vitamins

## Pyruvate oxidation, pyruvate => acetyl-CoA (module M00307, complete in this genome)
1) Pyruvate + Thiamin diphosphate => 2-(alpha-Hydroxyethyl)thiamine diphosphate. Pyruvate + Thiamin diphosphate <=> 2-(alpha-Hydroxyethyl)thiamine diphosphate + CO2 (R00014, EC 1.2.4.1). Catalysed by pyruvate dehydrogenase E1 component: aceE (L2Y94_19105).
2) 2-(alpha-Hydroxyethyl)thiamine diphosphate + Enzyme N6-(lipoyl)lysine <=> [Dihydrolipoyllysine-residue acetyltransferase] S-acetyldihydrolipoyllysine + Thiamin diphosphate (R03270, EC 1.2.4.1). Catalysed by pyruvate dehydrogenase E1 component: aceE.
3) [Dihydrolipoyllysine-residue acetyltransferase] S-acetyldihydrolipoyllysine => Acetyl-CoA + Enzyme N6-(dihydrolipoyl)lysine. Acetyl-CoA + Enzyme N6-(dihydrolipoyl)lysine <=> CoA + [Dihydrolipoyllysine-residue acetyltransferase] S-acetyldihydrolipoyllysine (R02569, EC 2.3.1.12). Catalysed by pyruvate dehydrogenase E2 component (dihydrolipoyllysine-residue acetyltransferase): aceF (L2Y94_03080).
- Alternative to steps 1-3: Pyruvate => Acetyl-CoA. Pyruvate + CoA + NAD+ <=> Acetyl-CoA + CO2 + NADH + H+ (R00209, EC 1.2.1.104). Catalysed by pyruvate dehydrogenase E1 component: aceE; dihydrolipoyl dehydrogenase: lpdA (L2Y94_03085), lpdA (L2Y94_13875); pyruvate dehydrogenase E2 component (dihydrolipoyllysine-residue acetyltransferase): aceF.
4) Enzyme N6-(dihydrolipoyl)lysine <=> Enzyme N6-(lipoyl)lysine. Enzyme N6-(dihydrolipoyl)lysine + NAD+ <=> Enzyme N6-(lipoyl)lysine + NADH + H+ (R07618, EC 1.8.1.4). Catalysed by dihydrolipoyl dehydrogenase: lpdA.

## Lipoic acid biosynthesis, plants and bacteria, octanoyl-ACP => dihydrolipoyl-E2/H (module M00881, complete in this genome)
1) Octanoyl-[acp] => [Lipoyl-carrier protein E2]-N6-octanoyl-L-lysine. Octanoyl-[acp] + Lipoyl-carrier protein E2 <=> [Lipoyl-carrier protein E2]-N6-octanoyl-L-lysine + Acyl-carrier protein (R12427, EC 2.3.1.181). Catalysed by lipoyl(octanoyl) transferase: lipB (L2Y94_03060).
2) [Lipoyl-carrier protein E2]-N6-octanoyl-L-lysine => Enzyme N6-(dihydrolipoyl)lysine. [Lipoyl-carrier protein E2]-N6-octanoyl-L-lysine + [Fe-S] cluster scaffold protein carrying a [4Fe-4S]2+ cluster + 2 S-Adenosyl-L-methionine + 2 Reduced [2Fe-2S] ferredoxin + 8 H+ <=> Enzyme N6-(dihydrolipoyl)lysine + [Fe-S] cluster scaffold protein + 2 Hydrogen sulfide + 4 Fe2+ + 2 L-Methionine + 2 5'-Deoxyadenosine + 2 Oxidized [2Fe-2S] ferredoxin (R12423, EC 2.8.1.8). Catalysed by lipoyl synthase: lipA (L2Y94_03065).
3) From the substrate of step 1: Octanoyl-[acp] => [Glycine cleavage system H]-N6-octanoyl-L-lysine. Octanoyl-[acp] + Glycine cleavage system H <=> [Glycine cleavage system H]-N6-octanoyl-L-lysine + Acyl-carrier protein (R12428, EC 2.3.1.181). Catalysed by lipoyl(octanoyl) transferase: lipB.
4) [Glycine cleavage system H]-N6-octanoyl-L-lysine => Dihydrolipoylprotein. [Glycine cleavage system H]-N6-octanoyl-L-lysine + [Fe-S] cluster scaffold protein carrying a [4Fe-4S]2+ cluster + 2 S-Adenosyl-L-methionine + 2 Reduced [2Fe-2S] ferredoxin + 8 H+ <=> Dihydrolipoylprotein + [Fe-S] cluster scaffold protein + 2 Hydrogen sulfide + 4 Fe2+ + 2 L-Methionine + 2 5'-Deoxyadenosine + 2 Oxidized [2Fe-2S] ferredoxin (R12424, EC 2.8.1.8). Catalysed by lipoyl synthase: lipA.

## Glycine cleavage system (module M00621, complete in this genome)
1) Glycine + Lipoylprotein <=> [Protein]-S8-aminomethyldihydrolipoyllysine + CO2 (R03425, EC 1.4.4.2). Catalysed by glycine cleavage system P protein (glycine dehydrogenase): gcvP (L2Y94_13305).
2) [Protein]-S8-aminomethyldihydrolipoyllysine + Tetrahydrofolate <=> Dihydrolipoylprotein + 5,10-Methylenetetrahydrofolate + Ammonia (R04125, EC 2.1.2.10). Catalysed by glycine cleavage system T protein (aminomethyltransferase): gcvT (L2Y94_04105).
3) Dihydrolipoylprotein <=> Lipoylprotein. Dihydrolipoylprotein + NAD+ <=> Lipoylprotein + NADH + H+ (R03815, EC 1.8.1.4). Catalysed by dihydrolipoyl dehydrogenase: lpdA.
4) From the substrate of step 2: Glycine + Tetrahydrofolate => Ammonia + 5,10-Methylenetetrahydrofolate. Glycine + Tetrahydrofolate + NAD+ <=> 5,10-Methylenetetrahydrofolate + Ammonia + CO2 + NADH + H+ (R01221, EC 1.4.1.27). Catalysed by glycine cleavage system P protein (glycine dehydrogenase): gcvP; dihydrolipoyl dehydrogenase: lpdA; glycine cleavage system T protein (aminomethyltransferase): gcvT; glycine cleavage system H protein: gcvH (L2Y94_04110).

## Further reactions
- Links Enzyme N6-(dihydrolipoyl)lysine + 2-Methylpropanoyl-CoA and [Dihydrolipoyllysine-residue (2-methylpropanoyl)transferase] S-(2-methylpropanoyl)dihydrolipoyllysine. 2-Methylpropanoyl-CoA + Enzyme N6-(dihydrolipoyl)lysine <=> CoA + [Dihydrolipoyllysine-residue (2-methylpropanoyl)transferase] S-(2-methylpropanoyl)dihydrolipoyllysine (R02662, EC 2.3.1.168). Catalysed by 2-oxoisovalerate dehydrogenase E2 component (dihydrolipoyl transacylase): L2Y94_03785.
- Links Enzyme N6-(dihydrolipoyl)lysine + (S)-2-Methylbutanoyl-CoA and [Dihydrolipoyllysine-residue (2-methylpropanoyl)transferase] S-(2-methylbutanoyl)dihydrolipoyllysine. (S)-2-Methylbutanoyl-CoA + Enzyme N6-(dihydrolipoyl)lysine <=> CoA + [Dihydrolipoyllysine-residue (2-methylpropanoyl)transferase] S-(2-methylbutanoyl)dihydrolipoyllysine (R03174, EC 2.3.1.168). Catalysed by 2-oxoisovalerate dehydrogenase E2 component (dihydrolipoyl transacylase): L2Y94_03785.
- Links Enzyme N6-(dihydrolipoyl)lysine + 3-Methylbutanoyl-CoA and [Dihydrolipoyllysine-residue (2-methylpropanoyl)transferase] S-(3-methylbutanoyl)dihydrolipoyllysine. 3-Methylbutanoyl-CoA + Enzyme N6-(dihydrolipoyl)lysine <=> CoA + [Dihydrolipoyllysine-residue (2-methylpropanoyl)transferase] S-(3-methylbutanoyl)dihydrolipoyllysine (R04097, EC 2.3.1.168). Catalysed by 2-oxoisovalerate dehydrogenase E2 component (dihydrolipoyl transacylase): L2Y94_03785.
- 2-Oxoglutarate + Thiamin diphosphate => 3-Carboxy-1-hydroxypropyl-ThPP. 2-Oxoglutarate + Thiamin diphosphate <=> 3-Carboxy-1-hydroxypropyl-ThPP + CO2 (R00621, EC 1.2.4.2). Catalysed by 2-oxoglutarate dehydrogenase E1 component: L2Y94_13865.
- 3-Carboxy-1-hydroxypropyl-ThPP + Enzyme N6-(lipoyl)lysine <=> [Dihydrolipoyllysine-residue succinyltransferase] S-succinyldihydrolipoyllysine + Thiamin diphosphate (R03316, EC 1.2.4.2). Catalysed by 2-oxoglutarate dehydrogenase E1 component: L2Y94_13865.
- Links Thiamin diphosphate + 3-Methyl-2-oxobutanoic acid and 2-Methyl-1-hydroxypropyl-ThPP. 3-Methyl-2-oxobutanoic acid + Thiamin diphosphate <=> 2-Methyl-1-hydroxypropyl-ThPP + CO2 (R07599, EC 1.2.4.4). Catalysed by 2-oxoisovalerate dehydrogenase E1 component subunit alpha: pdhA (L2Y94_03795); 2-oxoisovalerate dehydrogenase E1 component: L2Y94_07000.
- Links 2-Methyl-1-hydroxypropyl-ThPP + Enzyme N6-(lipoyl)lysine and Thiamin diphosphate + [Dihydrolipoyllysine-residue (2-methylpropanoyl)transferase] S-(2-methylpropanoyl)dihydrolipoyllysine. 2-Methyl-1-hydroxypropyl-ThPP + Enzyme N6-(lipoyl)lysine <=> [Dihydrolipoyllysine-residue (2-methylpropanoyl)transferase] S-(2-methylpropanoyl)dihydrolipoyllysine + Thiamin diphosphate (R07600, EC 1.2.4.4). Catalysed by 2-oxoisovalerate dehydrogenase E1 component subunit alpha: pdhA; 2-oxoisovalerate dehydrogenase E1 component: L2Y94_07000.
- Links Thiamin diphosphate + 4-Methyl-2-oxopentanoate and 3-Methyl-1-hydroxybutyl-ThPP. 4-Methyl-2-oxopentanoate + Thiamin diphosphate <=> 3-Methyl-1-hydroxybutyl-ThPP + CO2 (R07601, EC 1.2.4.4). Catalysed by 2-oxoisovalerate dehydrogenase E1 component subunit alpha: pdhA; 2-oxoisovalerate dehydrogenase E1 component: L2Y94_07000.
- Links 3-Methyl-1-hydroxybutyl-ThPP + Enzyme N6-(lipoyl)lysine and Thiamin diphosphate + [Dihydrolipoyllysine-residue (2-methylpropanoyl)transferase] S-(3-methylbutanoyl)dihydrolipoyllysine. 3-Methyl-1-hydroxybutyl-ThPP + Enzyme N6-(lipoyl)lysine <=> [Dihydrolipoyllysine-residue (2-methylpropanoyl)transferase] S-(3-methylbutanoyl)dihydrolipoyllysine + Thiamin diphosphate (R07602, EC 1.2.4.4). Catalysed by 2-oxoisovalerate dehydrogenase E1 component subunit alpha: pdhA; 2-oxoisovalerate dehydrogenase E1 component: L2Y94_07000.
- Links Thiamin diphosphate + (S)-3-Methyl-2-oxopentanoic acid and 2-Methyl-1-hydroxybutyl-ThPP. (S)-3-Methyl-2-oxopentanoic acid + Thiamin diphosphate <=> 2-Methyl-1-hydroxybutyl-ThPP + CO2 (R07603, EC 1.2.4.4). Catalysed by 2-oxoisovalerate dehydrogenase E1 component subunit alpha: pdhA; 2-oxoisovalerate dehydrogenase E1 component: L2Y94_07000.
- Links 2-Methyl-1-hydroxybutyl-ThPP + Enzyme N6-(lipoyl)lysine and Thiamin diphosphate + [Dihydrolipoyllysine-residue (2-methylpropanoyl)transferase] S-(2-methylbutanoyl)dihydrolipoyllysine. 2-Methyl-1-hydroxybutyl-ThPP + Enzyme N6-(lipoyl)lysine <=> [Dihydrolipoyllysine-residue (2-methylpropanoyl)transferase] S-(2-methylbutanoyl)dihydrolipoyllysine + Thiamin diphosphate (R07604, EC 1.2.4.4). Catalysed by 2-oxoisovalerate dehydrogenase E1 component subunit alpha: pdhA; 2-oxoisovalerate dehydrogenase E1 component: L2Y94_07000.
- [Dihydrolipoyllysine-residue succinyltransferase] S-glutaryldihydrolipoyllysine => Enzyme N6-(dihydrolipoyl)lysine + Glutaryl-CoA. Glutaryl-CoA + Enzyme N6-(dihydrolipoyl)lysine <=> CoA + [Dihydrolipoyllysine-residue succinyltransferase] S-glutaryldihydrolipoyllysine (R02571, EC 2.3.1.61). Catalysed by 2-oxoglutarate dehydrogenase E2 component (dihydrolipoamide succinyltransferase): odhB (L2Y94_13870).
- [Dihydrolipoyllysine-residue succinyltransferase] S-succinyldihydrolipoyllysine => Succinyl-CoA + Enzyme N6-(dihydrolipoyl)lysine. Succinyl-CoA + Enzyme N6-(dihydrolipoyl)lysine <=> CoA + [Dihydrolipoyllysine-residue succinyltransferase] S-succinyldihydrolipoyllysine (R02570, EC 2.3.1.61). Catalysed by 2-oxoglutarate dehydrogenase E2 component (dihydrolipoamide succinyltransferase): odhB.

## Modules complete in this genome
- Glycine cleavage system (M00621)
- Pyruvate oxidation, pyruvate => acetyl-CoA (M00307)
- Lipoic acid biosynthesis, plants and bacteria, octanoyl-ACP => dihydrolipoyl-E2/H (M00881)
